Pavir.7NG148900 targets (part 1 of 14)
Panicum virgatum, PlantRegMap

Genes with the motif in their promoter (22285):
Pavir.1NG126900, Pavir.2NG340600, Pavir.5KG036200, Pavir.5KG168600, Pavir.4KG023700, Pavir.5KG729300, Pavir.6NG342000, Pavir.9KG282100, Pavir.4KG389700, Pavir.7NG334300, Pavir.4KG327300, Pavir.J401800, Pavir.9KG443200, Pavir.9NG736700, Pavir.7NG223300, Pavir.8KG315200, Pavir.7NG320300, Pavir.9KG507000, Pavir.6NG257500, Pavir.9NG575100, Pavir.5NG578800, Pavir.9KG148900, Pavir.2NG383700, Pavir.9NG458100, Pavir.5NG013000,
Pavir.5KG664700, Pavir.6KG191400, Pavir.2KG140000, Pavir.4NG190500, Pavir.3KG434400, Pavir.9KG432300, Pavir.8KG113100, Pavir.J554200, Pavir.7NG366400, Pavir.9KG390200, Pavir.2NG314000, Pavir.7KG290900, Pavir.6NG239300, Pavir.5KG535300, Pavir.1NG070200, Pavir.1KG133000, Pavir.8KG078800, Pavir.8NG336200, Pavir.7NG237900, Pavir.4KG177700, Pavir.J178500, Pavir.3KG018800, Pavir.9NG550500, Pavir.7KG412600, Pavir.J426100,
Pavir.2KG111800, Pavir.4KG371000, Pavir.9NG792100, Pavir.3NG158700, Pavir.7KG012300, Pavir.J545400, Pavir.9KG108300, Pavir.5KG099100, Pavir.8KG159200, Pavir.8NG254200, Pavir.3NG106300, Pavir.5KG134000, Pavir.1KG032200, Pavir.6KG183900, Pavir.J106000, Pavir.7NG207300, Pavir.5KG358600, Pavir.4KG226300, Pavir.3KG102000, Pavir.9KG150300, Pavir.5KG118900, Pavir.9KG009500, Pavir.8NG216400, Pavir.1KG330400, Pavir.J751300,
Pavir.5KG514400, Pavir.6KG310900, Pavir.1NG309900, Pavir.9NG026500, Pavir.J604100, Pavir.7KG008900, Pavir.5KG107700, Pavir.5NG448700, Pavir.6KG407900, Pavir.5KG764500, Pavir.2KG071000, Pavir.J193300, Pavir.8KG251300, Pavir.9KG446300, Pavir.2NG414300, Pavir.4KG019200, Pavir.7KG083800, Pavir.3NG013800, Pavir.4NG087800, Pavir.5NG593200, Pavir.9NG308200, Pavir.6KG260700, Pavir.3KG425600, Pavir.J190100, Pavir.1NG028600,
Pavir.1KG459000, Pavir.3KG491100, Pavir.2NG442200, Pavir.9NG336000, Pavir.9NG129000, Pavir.J399900, Pavir.9NG571300, Pavir.6KG308400, Pavir.J673800, Pavir.J705900, Pavir.8NG058600, Pavir.3NG110300, Pavir.2KG213300, Pavir.5NG228400, Pavir.1KG168500, Pavir.5KG486900, Pavir.7KG357900, Pavir.3KG430900, Pavir.9KG216000, Pavir.9NG469000, Pavir.1NG520200, Pavir.9NG445800, Pavir.3NG043000, Pavir.J688800, Pavir.4NG181700,
Pavir.9KG046000, Pavir.5KG500500, Pavir.5NG245100, Pavir.7KG345900, Pavir.9NG060000, Pavir.2NG321800, Pavir.8NG066900, Pavir.J445200, Pavir.2NG456200, Pavir.J239300, Pavir.3NG328700, Pavir.3NG192900, Pavir.6NG247500, Pavir.9KG462800, Pavir.3KG007300, Pavir.J714900, Pavir.2KG105000, Pavir.4KG005300, Pavir.1KG078300, Pavir.6KG269200, Pavir.5KG496300, Pavir.9NG349600, Pavir.9NG708800, Pavir.1NG116500, Pavir.6NG251600,
Pavir.J581900, Pavir.9NG053300, Pavir.J663100, Pavir.J162700, Pavir.J232600, Pavir.7KG280000, Pavir.J590600, Pavir.7KG232300, Pavir.6KG186600, Pavir.7KG178600, Pavir.8NG073900, Pavir.5KG554700, Pavir.8NG339200, Pavir.5NG387600, Pavir.5KG054100, Pavir.6KG298000, Pavir.1NG509100, Pavir.6NG052600, Pavir.5KG440600, Pavir.1KG529800, Pavir.2KG299200, Pavir.9KG433700, Pavir.7NG219800, Pavir.6KG279300, Pavir.2NG104600,
Pavir.5NG007600, Pavir.1NG510900, Pavir.5NG386100, Pavir.8NG289700, Pavir.6KG378700, Pavir.8KG396300, Pavir.5NG071600, Pavir.9KG159200, Pavir.9NG019800, Pavir.7NG141100, Pavir.J562000, Pavir.3KG541200, Pavir.9NG326900, Pavir.7KG388200, Pavir.5KG362900, Pavir.5KG045000, Pavir.6KG001200, Pavir.5KG437100, Pavir.5KG630100, Pavir.4KG002300, Pavir.7NG073100, Pavir.4NG320300, Pavir.J451700, Pavir.5KG681300, Pavir.9NG845500,
Pavir.1KG553000, Pavir.7NG418900, Pavir.5KG079500, Pavir.7NG390400, Pavir.2KG073600, Pavir.2KG174400, Pavir.2NG366400, Pavir.3NG101300, Pavir.5KG678500, Pavir.7KG168300, Pavir.J157700, Pavir.2NG603500, Pavir.7NG380600, Pavir.2NG444100, Pavir.6NG201100, Pavir.1KG468100, Pavir.8NG175100, Pavir.3KG074100, Pavir.3NG318200, Pavir.J573100, Pavir.2NG455300, Pavir.9KG312500, Pavir.9KG535800, Pavir.J288400, Pavir.8NG327200,
Pavir.5KG699800, Pavir.9KG592800, Pavir.1NG208000, Pavir.1KG053100, Pavir.9KG387800, Pavir.8NG161700, Pavir.5KG667600, Pavir.2NG372800, Pavir.4KG245300, Pavir.7NG030200, Pavir.9KG086600, Pavir.9KG392000, Pavir.J744100, Pavir.J186500, Pavir.4KG239500, Pavir.9NG598600, Pavir.8KG174600, Pavir.1NG016200, Pavir.5NG021600, Pavir.1KG490100, Pavir.1KG330300, Pavir.6NG145500, Pavir.1NG214800, Pavir.2NG587800, Pavir.2NG561000,
Pavir.9NG789100, Pavir.8KG204200, Pavir.9KG640700, Pavir.2KG186700, Pavir.1NG495200, Pavir.5KG551100, Pavir.2NG353200, Pavir.2KG083900, Pavir.3KG461000, Pavir.J667500, Pavir.9KG412300, Pavir.4KG120800, Pavir.6KG227000, Pavir.5KG184000, Pavir.2NG178500, Pavir.2NG050700, Pavir.9NG544100, Pavir.2KG463500, Pavir.2NG414500, Pavir.2KG502100, Pavir.6NG310000, Pavir.2KG534800, Pavir.9NG229800, Pavir.2NG518300, Pavir.3KG053700,
Pavir.3KG571600, Pavir.J628600, Pavir.1KG489500, Pavir.6NG166300, Pavir.1NG356600, Pavir.5NG008200, Pavir.4KG404600, Pavir.4KG034200, Pavir.2KG504300, Pavir.3KG548400, Pavir.3NG162800, Pavir.3NG280200, Pavir.6KG175500, Pavir.5KG684000, Pavir.2NG099600, Pavir.9NG052200, Pavir.8KG006800, Pavir.4KG375100, Pavir.7KG186100, Pavir.6KG217500, Pavir.2NG573300, Pavir.6NG350000, Pavir.4NG256800, Pavir.2KG501600, Pavir.1NG435400,
Pavir.9NG142900, Pavir.1NG148700, Pavir.6NG354600, Pavir.6KG307800, Pavir.3NG112100, Pavir.1KG151600, Pavir.2NG093600, Pavir.1KG292000, Pavir.3NG083000, Pavir.2KG595600, Pavir.1NG518300, Pavir.J322100, Pavir.9NG069200, Pavir.7NG408900, Pavir.7NG311100, Pavir.5KG354100, Pavir.3NG124600, Pavir.8KG248700, Pavir.8NG046300, Pavir.5NG384900, Pavir.3NG259700, Pavir.6NG056000, Pavir.3NG312800, Pavir.5NG262500, Pavir.5NG476000,
Pavir.5NG496600, Pavir.1KG400100, Pavir.2KG356900, Pavir.7KG059000, Pavir.9NG469400, Pavir.9NG307400, Pavir.1KG284300, Pavir.2NG352200, Pavir.9KG317300, Pavir.7NG014300, Pavir.2NG392300, Pavir.7KG404600, Pavir.6KG127800, Pavir.7NG202300, Pavir.7KG152800, Pavir.3KG259700, Pavir.9KG634300, Pavir.7KG306400, Pavir.7NG285400, Pavir.9NG365600, Pavir.3NG202600, Pavir.4KG405400, Pavir.5KG703000, Pavir.1NG040100, Pavir.5NG312800,
Pavir.J225200, Pavir.8KG313400, Pavir.6KG028400, Pavir.5NG087300, Pavir.2NG121900, Pavir.5NG322800, Pavir.5KG523900, Pavir.6NG273000, Pavir.9NG141600, Pavir.9KG099700, Pavir.2KG097100, Pavir.J431400, Pavir.9NG516000, Pavir.1NG290800, Pavir.4KG405600, Pavir.J063700, Pavir.4KG275300, Pavir.5NG562400, Pavir.1NG194800, Pavir.4NG023700, Pavir.J448200, Pavir.4KG402800, Pavir.1NG415700, Pavir.8KG157300, Pavir.6KG025300,
Pavir.2NG437800, Pavir.3KG131500, Pavir.6KG188200, Pavir.6KG102800, Pavir.8KG016100, Pavir.4KG063700, Pavir.J321500, Pavir.2NG057000, Pavir.7KG341600, Pavir.J542500, Pavir.3KG324000, Pavir.6NG299000, Pavir.4NG181600, Pavir.9NG695900, Pavir.4KG320100, Pavir.6KG379700, Pavir.3KG079800, Pavir.9NG677100, Pavir.8KG353300, Pavir.2NG248000, Pavir.4KG314400, Pavir.6KG131800, Pavir.9KG000800, Pavir.3NG304100, Pavir.2NG597700,
Pavir.J772400, Pavir.5NG388700, Pavir.9NG580800, Pavir.4NG296800, Pavir.1KG057800, Pavir.J547600, Pavir.6KG356100, Pavir.9NG840000, Pavir.3KG094800, Pavir.3NG120200, Pavir.3KG163500, Pavir.9NG640100, Pavir.3KG539900, Pavir.9NG340100, Pavir.J630000, Pavir.4NG191900, Pavir.1NG375100, Pavir.2NG205000, Pavir.9NG846900, Pavir.5KG116200, Pavir.2KG357200, Pavir.5KG001600, Pavir.8KG095600, Pavir.4KG344900, Pavir.9NG348500,
Pavir.6NG332200, Pavir.4NG041400, Pavir.1KG451900, Pavir.7NG272000, Pavir.7KG071300, Pavir.J560900, Pavir.1NG516600, Pavir.6NG160800, Pavir.9NG466500, Pavir.5KG397300, Pavir.J124900, Pavir.6KG384100, Pavir.9KG019000, Pavir.8KG381700, Pavir.9KG378300, Pavir.5KG297300, Pavir.9KG426200, Pavir.9NG510100, Pavir.5KG333800, Pavir.9KG601700, Pavir.1NG347100, Pavir.7KG162400, Pavir.9KG545400, Pavir.3KG344900, Pavir.1NG078100,
Pavir.1KG260600, Pavir.4KG152800, Pavir.1NG221700, Pavir.2NG204900, Pavir.8NG033900, Pavir.2NG312700, Pavir.7KG103000, Pavir.6KG102500, Pavir.6NG001700, Pavir.9KG262100, Pavir.1KG324000, Pavir.2KG094300, Pavir.2KG208500, Pavir.4KG095100, Pavir.6NG000800, Pavir.9NG528300, Pavir.5KG051200, Pavir.J741200, Pavir.2KG127000, Pavir.7NG217200, Pavir.4KG311200, Pavir.7KG059800, Pavir.6NG121700, Pavir.3NG003100, Pavir.6NG115200,
Pavir.4KG081700, Pavir.1KG166500, Pavir.6NG341200, Pavir.9NG100200, Pavir.2NG361100, Pavir.J214000, Pavir.2NG473300, Pavir.1KG394000, Pavir.7NG256000, Pavir.6KG406400, Pavir.8KG382400, Pavir.6KG133200, Pavir.2KG234500, Pavir.6KG063900, Pavir.8KG303800, Pavir.7NG328100, Pavir.4NG161600, Pavir.9KG082600, Pavir.6KG342800, Pavir.J433700, Pavir.1NG162100, Pavir.7KG053200, Pavir.5NG212900, Pavir.1KG460900, Pavir.5NG020400,
Pavir.9NG363500, Pavir.5NG111000, Pavir.6KG129400, Pavir.6KG095900, Pavir.6NG276900, Pavir.9KG023700, Pavir.7NG212300, Pavir.2KG587800, Pavir.2KG432300, Pavir.1KG270600, Pavir.5NG016000, Pavir.4NG026200, Pavir.8NG129200, Pavir.8KG205000, Pavir.3KG178800, Pavir.J636900, Pavir.8KG323600, Pavir.6NG317500, Pavir.2NG561100, Pavir.2NG045700, Pavir.2NG451100, Pavir.3KG068500, Pavir.5KG371400, Pavir.3KG386400, Pavir.8NG189200,
Pavir.9NG571000, Pavir.2KG066400, Pavir.5KG316300, Pavir.9KG405800, Pavir.5NG267900, Pavir.2KG053200, Pavir.3KG574600, Pavir.8KG327600, Pavir.5NG192900, Pavir.5NG420700, Pavir.1NG235600, Pavir.9NG559300, Pavir.7KG392900, Pavir.9NG258800, Pavir.2NG276100, Pavir.J059700, Pavir.2NG038100, Pavir.7KG146100, Pavir.5KG295200, Pavir.1KG179700, Pavir.6KG277700, Pavir.7NG313400, Pavir.5KG300700, Pavir.2NG261500, Pavir.9KG587700,
Pavir.7KG243900, Pavir.9KG208100, Pavir.1NG019600, Pavir.7KG010200, Pavir.5NG143800, Pavir.2NG068700, Pavir.1KG073700, Pavir.4KG011900, Pavir.1NG234000, Pavir.8NG343700, Pavir.8NG072700, Pavir.2KG369000, Pavir.4NG214000, Pavir.2KG000700, Pavir.9KG048900, Pavir.3KG575200, Pavir.4KG198400, Pavir.8NG342000, Pavir.2KG164700, Pavir.3NG278000, Pavir.4NG003500, Pavir.9NG513000, Pavir.J539500, Pavir.6KG124900, Pavir.6KG325400,
Pavir.9NG081000, Pavir.8KG000700, Pavir.7NG413700, Pavir.3KG133800, Pavir.6NG299800, Pavir.1NG191000, Pavir.4NG142900, Pavir.6NG080500, Pavir.2KG301600, Pavir.9KG583500, Pavir.5KG404700, Pavir.6NG313400, Pavir.6NG155800, Pavir.7NG069100, Pavir.1KG475300, Pavir.9KG022900, Pavir.J298700, Pavir.3NG203300, Pavir.8KG225200, Pavir.9NG570300, Pavir.5KG589000, Pavir.9KG139300, Pavir.7NG340000, Pavir.J594400, Pavir.9NG162600,
Pavir.6KG373900, Pavir.4KG343400, Pavir.9NG294700, Pavir.1KG552200, Pavir.9KG552700, Pavir.6KG382900, Pavir.7NG096300, Pavir.1KG205300, Pavir.5NG211600, Pavir.5KG600600, Pavir.1KG529600, Pavir.9KG142500, Pavir.9KG538500, Pavir.6NG012200, Pavir.9KG333700, Pavir.1KG266200, Pavir.1KG494300, Pavir.1KG180000, Pavir.5NG258400, Pavir.5KG447700, Pavir.4KG172100, Pavir.7KG338200, Pavir.6KG220600, Pavir.9NG489400, Pavir.4KG085200,
Pavir.7NG130400, Pavir.4NG150600, Pavir.2NG323100, Pavir.9NG751100, Pavir.5KG555500, Pavir.6KG349300, Pavir.5NG004800, Pavir.2NG337800, Pavir.2NG244800, Pavir.5NG320300, Pavir.2NG034600, Pavir.2KG272200, Pavir.5KG715000, Pavir.8NG250100, Pavir.7KG211400, Pavir.1KG075200, Pavir.2NG482800, Pavir.1NG000100, Pavir.5KG552200, Pavir.1NG388000, Pavir.9NG469200, Pavir.9KG018400, Pavir.5KG242000, Pavir.1KG349700, Pavir.8NG074700,
Pavir.J460600, Pavir.9NG145400, Pavir.9NG443800, Pavir.9NG584700, Pavir.5KG556400, Pavir.9KG271700, Pavir.2NG349100, Pavir.2NG485600, Pavir.1KG545200, Pavir.3KG170700, Pavir.2KG324400, Pavir.2NG637800, Pavir.3KG452000, Pavir.9NG784900, Pavir.2NG164600, Pavir.1KG149600, Pavir.1NG016100, Pavir.7NG383500, Pavir.3NG318800, Pavir.5NG421800, Pavir.2NG556100, Pavir.6KG045700, Pavir.2NG265100, Pavir.5KG492800, Pavir.5KG490600,
Pavir.9KG243600, Pavir.J379300, Pavir.9NG032100, Pavir.1NG069400, Pavir.1KG540900, Pavir.1KG283700, Pavir.2KG114000, Pavir.5KG387800, Pavir.1KG239200, Pavir.J656100, Pavir.3KG079200, Pavir.9NG089000, Pavir.3NG276400, Pavir.6KG231300, Pavir.9NG613500, Pavir.2KG057900, Pavir.6KG245000, Pavir.7KG217800, Pavir.J523000, Pavir.7KG212200, Pavir.5NG043300, Pavir.6KG342700, Pavir.2KG200400, Pavir.J337200, Pavir.2KG146400,
Pavir.5KG748700, Pavir.6NG326300, Pavir.3KG333000, Pavir.6NG206900, Pavir.3KG426600, Pavir.6KG006900, Pavir.J616100, Pavir.J162000, Pavir.2KG005700, Pavir.1NG196200, Pavir.2NG033500, Pavir.7KG185500, Pavir.4KG409400, Pavir.3KG015200, Pavir.1KG191200, Pavir.2NG175200, Pavir.9KG640000, Pavir.J485100, Pavir.9NG002300, Pavir.2NG411800, Pavir.5KG147200, Pavir.5KG305600, Pavir.1KG064000, Pavir.4NG321200, Pavir.3KG294800,
Pavir.9KG606900, Pavir.3KG544100, Pavir.7NG121600, Pavir.9KG572700, Pavir.J651300, Pavir.1NG181200, Pavir.9NG270600, Pavir.9NG264500, Pavir.9NG766500, Pavir.9NG387300, Pavir.3NG255800, Pavir.5NG074000, Pavir.1KG294500, Pavir.7NG199400, Pavir.6KG075500, Pavir.4KG020200, Pavir.2NG161000, Pavir.1KG075800, Pavir.7NG231400, Pavir.1KG351800, Pavir.J111100, Pavir.1NG421900, Pavir.1NG117000, Pavir.2KG386300, Pavir.5NG043900,
Pavir.9KG510900, Pavir.3KG453800, Pavir.3KG460500, Pavir.6KG342400, Pavir.5KG451500, Pavir.4KG409000, Pavir.9KG006700, Pavir.8KG222400, Pavir.9NG558600, Pavir.6KG167200, Pavir.6KG332600, Pavir.3NG037100, Pavir.3NG125600, Pavir.2NG255800, Pavir.2KG262000, Pavir.5KG711300, Pavir.4KG358100, Pavir.6KG083000, Pavir.4KG228000, Pavir.6KG018800, Pavir.5KG753700, Pavir.2NG533400, Pavir.7NG239500, Pavir.1NG262700, Pavir.1NG059400,
Pavir.1KG341400, Pavir.J684400, Pavir.6KG251500, Pavir.7NG248300, Pavir.J405800, Pavir.J069600, Pavir.1NG172000, Pavir.6NG263100, Pavir.7KG162800, Pavir.9KG028600, Pavir.7KG095300, Pavir.J379200, Pavir.9KG637700, Pavir.5NG079900, Pavir.5KG605900, Pavir.6KG279200, Pavir.7KG367700, Pavir.3KG142800, Pavir.1NG109500, Pavir.1KG234700, Pavir.9KG068900, Pavir.9KG298300, Pavir.4NG112700, Pavir.3KG352900, Pavir.7NG410000,
Pavir.5NG255100, Pavir.J489700, Pavir.6KG069200, Pavir.5NG123600, Pavir.1NG205000, Pavir.3KG024900, Pavir.7KG142500, Pavir.6KG242200, Pavir.8KG256100, Pavir.1NG379600, Pavir.1NG091200, Pavir.5KG323700, Pavir.5NG508400, Pavir.2KG164500, Pavir.6KG148500, Pavir.4NG293200, Pavir.6KG107300, Pavir.6KG048400, Pavir.6NG176600, Pavir.9NG586900, Pavir.4NG111600, Pavir.7KG121400, Pavir.6KG337400, Pavir.3NG197800, Pavir.3NG085300,
Pavir.5KG244000, Pavir.6NG108800, Pavir.4NG070100, Pavir.9KG268800, Pavir.8KG118900, Pavir.J121200, Pavir.4NG319300, Pavir.2KG381600, Pavir.2NG158500, Pavir.5KG422600, Pavir.5KG248200, Pavir.4KG089300, Pavir.1NG010700, Pavir.8KG096300, Pavir.9NG817000, Pavir.8NG272500, Pavir.4KG256300, Pavir.7KG279200, Pavir.J251100, Pavir.9NG075200, Pavir.2NG496900, Pavir.5NG243100, Pavir.J199100, Pavir.9NG085500, Pavir.J264900,
Pavir.9NG028200, Pavir.4NG038600, Pavir.5KG000300, Pavir.2NG107900, Pavir.2NG245700, Pavir.6NG151200, Pavir.J356500, Pavir.3KG038800, Pavir.4NG068900, Pavir.6KG224500, Pavir.1NG137400, Pavir.6KG378400, Pavir.9NG691000, Pavir.6KG227900, Pavir.1NG430300, Pavir.9NG777200, Pavir.2KG395800, Pavir.9NG622500, Pavir.5NG275200, Pavir.2KG332100, Pavir.J586000, Pavir.5NG280400, Pavir.1NG408000, Pavir.7NG327800, Pavir.2NG063000,
Pavir.6NG204200, Pavir.9NG241300, Pavir.3KG057100, Pavir.J746800, Pavir.J527000, Pavir.9NG752200, Pavir.2NG021100, Pavir.2NG602900, Pavir.9KG094900, Pavir.3NG123700, Pavir.4NG314100, Pavir.J507900, Pavir.2KG476300, Pavir.7NG204100, Pavir.6KG001300, Pavir.9NG524900, Pavir.4NG192100, Pavir.8KG274800, Pavir.3KG158400, Pavir.J676200, Pavir.7KG179500, Pavir.7KG070300, Pavir.5KG006700, Pavir.5NG537400, Pavir.9KG503500,
Pavir.6NG024100, Pavir.9NG592900, Pavir.6KG257100, Pavir.3KG436200, Pavir.5NG512800, Pavir.3NG293600, Pavir.2KG446500, Pavir.9NG075800, Pavir.9KG061700, Pavir.3NG259000, Pavir.3KG066400, Pavir.9NG797500, Pavir.8KG271500, Pavir.7NG066600, Pavir.2NG559000, Pavir.1NG187800, Pavir.1NG315500, Pavir.2NG650800, Pavir.9NG151300, Pavir.2KG473200, Pavir.1KG077800, Pavir.5KG540400, Pavir.9KG297200, Pavir.9KG513700, Pavir.1KG033700,
Pavir.6NG184600, Pavir.9NG109700, Pavir.2NG010100, Pavir.5KG331500, Pavir.8NG051200, Pavir.4NG240600, Pavir.9NG676400, Pavir.1NG544700, Pavir.2KG185200, Pavir.5NG295000, Pavir.2NG531600, Pavir.2NG027500, Pavir.2NG291700, Pavir.8KG300400, Pavir.J535500, Pavir.4NG087600, Pavir.7NG290200, Pavir.4NG300300, Pavir.6NG211600, Pavir.7KG277300, Pavir.6KG364000, Pavir.8NG156800, Pavir.4KG143200, Pavir.9NG240700, Pavir.2NG032500,
Pavir.3KG074900, Pavir.1KG297600, Pavir.6KG267300, Pavir.2NG537200, Pavir.8KG279700, Pavir.3NG050900, Pavir.1NG385800, Pavir.9NG056400, Pavir.J533700, Pavir.9NG392400, Pavir.2KG545800, Pavir.5KG764400, Pavir.5NG454400, Pavir.6NG353200, Pavir.5NG577600, Pavir.3NG065000, Pavir.2NG243100, Pavir.2NG283500, Pavir.4NG254400, Pavir.1NG542600, Pavir.7NG414800, Pavir.3KG222000, Pavir.6KG099800, Pavir.5NG063000, Pavir.2NG338900,
Pavir.1KG281500, Pavir.1KG266600, Pavir.4KG254900, Pavir.9NG682300, Pavir.1NG549600, Pavir.7KG304500, Pavir.8NG170000, Pavir.8KG351600, Pavir.9NG012900, Pavir.3KG111600, Pavir.3NG128600, Pavir.J501200, Pavir.5KG141700, Pavir.9NG528700, Pavir.8KG269700, Pavir.8KG317800, Pavir.1KG324600, Pavir.2NG569600, Pavir.5NG012800, Pavir.7NG017700, Pavir.J578300, Pavir.2KG550700, Pavir.1KG482300, Pavir.3KG565800, Pavir.2KG260100,
Pavir.1KG317000, Pavir.3KG041100, Pavir.4NG181100, Pavir.J038500, Pavir.7NG135700, Pavir.1NG283600, Pavir.3NG311400, Pavir.9NG099600, Pavir.J678700, Pavir.9KG141300, Pavir.2NG631200, Pavir.3NG128800, Pavir.5KG135200, Pavir.5KG155200, Pavir.5NG444300, Pavir.2NG002600, Pavir.6NG311000, Pavir.5KG715300, Pavir.6NG331700, Pavir.2KG137000, Pavir.5NG176100, Pavir.2NG358500, Pavir.3KG508600, Pavir.7NG293900, Pavir.7NG174800,
Pavir.1NG338600, Pavir.3KG393800, Pavir.5NG149900, Pavir.5NG331300, Pavir.5NG539600, Pavir.6KG377500, Pavir.1KG513600, Pavir.2NG597600, Pavir.7NG136800, Pavir.5NG122900, Pavir.3NG136700, Pavir.5KG164900, Pavir.5KG424100, Pavir.J776400, Pavir.2KG155600, Pavir.1NG334500, Pavir.3KG034000, Pavir.2NG197100, Pavir.5KG621100, Pavir.5KG433200, Pavir.6KG104100, Pavir.9KG592200, Pavir.7NG258900, Pavir.J293500, Pavir.3KG442100,
Pavir.J284100, Pavir.3KG552500, Pavir.9NG603200, Pavir.3NG005800, Pavir.3KG342000, Pavir.2KG027600, Pavir.9NG008700, Pavir.7NG027700, Pavir.3KG158800, Pavir.3KG290500, Pavir.7KG181200, Pavir.2NG629100, Pavir.4KG311700, Pavir.4NG319100, Pavir.1NG147100, Pavir.2KG497500, Pavir.J092100, Pavir.5KG347000, Pavir.3KG333600, Pavir.8NG158800, Pavir.5KG423600, Pavir.9KG064600, Pavir.J234400, Pavir.4NG329100, Pavir.5NG460700,
Pavir.2NG399600, Pavir.3NG098500, Pavir.5KG339400, Pavir.1KG084200, Pavir.J677500, Pavir.9NG668900, Pavir.5KG116100, Pavir.3KG296400, Pavir.9KG220800, Pavir.1KG139500, Pavir.6KG004600, Pavir.1NG124500, Pavir.2NG551600, Pavir.1KG292300, Pavir.9NG850700, Pavir.3NG313300, Pavir.2KG066700, Pavir.5KG211800, Pavir.7KG364000, Pavir.1NG286400, Pavir.7KG007600, Pavir.3KG064900, Pavir.1KG224200, Pavir.1NG047100, Pavir.6KG134200,
Pavir.2KG387700, Pavir.9KG437000, Pavir.J345800, Pavir.5NG289200, Pavir.6NG003400, Pavir.1NG321400, Pavir.7NG447700, Pavir.5NG069500, Pavir.9KG188800, Pavir.5KG569800, Pavir.8NG190600, Pavir.9KG621500, Pavir.9NG805100, Pavir.J574600, Pavir.2KG039200, Pavir.4KG040600, Pavir.3KG132100, Pavir.2NG622200, Pavir.1NG528000, Pavir.6NG269700, Pavir.8KG210500, Pavir.6KG402900, Pavir.2KG575000, Pavir.2NG307900, Pavir.4NG033100,
Pavir.5KG105900, Pavir.J183200, Pavir.4KG020100, Pavir.5KG652000, Pavir.2KG186600, Pavir.5NG145200, Pavir.2NG415300, Pavir.3KG514000, Pavir.9NG679500, Pavir.3NG133500, Pavir.7KG130900, Pavir.2NG140900, Pavir.7KG331000, Pavir.9KG491500, Pavir.5NG191300, Pavir.5KG415700, Pavir.1KG364400, Pavir.J701700, Pavir.J152900, Pavir.3KG339900, Pavir.6NG199800, Pavir.9KG645300, Pavir.9KG178300, Pavir.9KG527700, Pavir.8NG277800,
Pavir.9NG203500, Pavir.7NG420700, Pavir.1NG149400, Pavir.4NG274800, Pavir.J542700, Pavir.9KG034800, Pavir.2NG305900, Pavir.2NG504400, Pavir.3KG450900, Pavir.6KG270900, Pavir.2NG403700, Pavir.9NG419900, Pavir.2NG239900, Pavir.8KG084700, Pavir.5KG630200, Pavir.1NG445300, Pavir.5NG298000, Pavir.1KG225700, Pavir.6KG364500, Pavir.7NG032700, Pavir.5KG259800, Pavir.1NG004800, Pavir.5NG015800, Pavir.6KG370700, Pavir.J690000,
Pavir.5KG348500, Pavir.9NG239600, Pavir.9NG224300, Pavir.5NG634700, Pavir.7NG177200, Pavir.2NG271700, Pavir.3KG219900, Pavir.8KG119700, Pavir.2KG433200, Pavir.9KG556400, Pavir.4KG261000, Pavir.8NG118800, Pavir.4KG341800, Pavir.8NG119500, Pavir.7KG407700, Pavir.5NG318100, Pavir.4NG009000, Pavir.2NG589300, Pavir.9NG200700, Pavir.5NG447700, Pavir.1NG424600, Pavir.7NG419200, Pavir.2NG158000, Pavir.9NG145700, Pavir.9KG314800,
Pavir.7KG146900, Pavir.3KG397600, Pavir.5NG510500, Pavir.1KG180300, Pavir.1NG310100, Pavir.2NG232900, Pavir.6NG321900, Pavir.1NG213400, Pavir.9NG454100, Pavir.3KG004000, Pavir.7KG369400, Pavir.4NG098700, Pavir.J068200, Pavir.1KG358000, Pavir.3KG543900, Pavir.5KG315000, Pavir.J001500, Pavir.3NG150600, Pavir.2NG252900, Pavir.9KG185200, Pavir.1KG557300, Pavir.4NG328500, Pavir.2KG249300, Pavir.1NG106000, Pavir.1NG268600,
Pavir.4KG065900, Pavir.7KG188100, Pavir.6NG085600, Pavir.8NG333500, Pavir.2KG227500, Pavir.5KG582600, Pavir.9KG090300, Pavir.9NG312500, Pavir.8NG123600, Pavir.5KG753800, Pavir.3NG011000, Pavir.1NG429200, Pavir.4KG158900, Pavir.8NG216700, Pavir.3KG573800, Pavir.2NG074800, Pavir.9KG117800, Pavir.5KG459400, Pavir.9NG550800, Pavir.4KG339600, Pavir.4NG148700, Pavir.9NG295200, Pavir.1NG561800, Pavir.J725900, Pavir.8KG129600,
Pavir.5KG388200, Pavir.2KG496400, Pavir.9KG619500, Pavir.5KG172600, Pavir.J645900, Pavir.9NG567200, Pavir.3NG277100, Pavir.9KG353300, Pavir.J556800, Pavir.5KG129700, Pavir.9KG401200, Pavir.J535200, Pavir.9NG360200, Pavir.3KG446400, Pavir.5KG218300, Pavir.2NG149900, Pavir.7KG158200, Pavir.6NG036100, Pavir.3KG039900, Pavir.4KG349100, Pavir.J162400, Pavir.1NG448100, Pavir.5NG480400, Pavir.2KG334200, Pavir.9NG420200,
Pavir.3NG021700, Pavir.2NG220000, Pavir.3KG535400, Pavir.7KG109700, Pavir.J636000, Pavir.2NG567900, Pavir.1NG120400, Pavir.3KG235900, Pavir.9NG327500, Pavir.6KG297700, Pavir.9NG279100, Pavir.J592800, Pavir.5NG341500, Pavir.J042800, Pavir.4NG192900, Pavir.J771700, Pavir.2NG213500, Pavir.5NG342500, Pavir.3KG308400, Pavir.5KG685100, Pavir.2KG476800, Pavir.J190300, Pavir.8KG392700, Pavir.4KG318600, Pavir.2NG594700,
Pavir.9NG369300, Pavir.5NG577700, Pavir.4NG121900, Pavir.7KG122400, Pavir.3KG279200, Pavir.2KG557800, Pavir.5NG202600, Pavir.2NG481500, Pavir.9NG456400, Pavir.4NG296600, Pavir.6NG199500, Pavir.5KG176400, Pavir.6NG183100, Pavir.1KG475700, Pavir.9NG439500, Pavir.1NG279200, Pavir.4NG060000, Pavir.2NG190600, Pavir.9KG211300, Pavir.5NG424000, Pavir.7KG152600, Pavir.3KG488300, Pavir.9NG574800, Pavir.1NG522100, Pavir.5KG090000,
Pavir.1KG201700, Pavir.6NG273700, Pavir.3KG288300, Pavir.9NG268400, Pavir.4KG368900, Pavir.9KG278400, Pavir.1NG058000, Pavir.9KG566100, Pavir.4KG394800, Pavir.J553400, Pavir.3KG407000, Pavir.4NG185600, Pavir.3NG267500, Pavir.3KG490300, Pavir.8KG177800, Pavir.5KG041100, Pavir.5KG015800, Pavir.1NG343400, Pavir.8NG225900, Pavir.J258300, Pavir.5KG063100, Pavir.1KG024000, Pavir.9NG578100, Pavir.2KG468700, Pavir.8KG085400,
Pavir.5KG570700, Pavir.5NG340900, Pavir.2NG467300, Pavir.3KG105800, Pavir.J126100, Pavir.9NG096400, Pavir.5KG125500, Pavir.8NG304700, Pavir.6KG049500, Pavir.2NG573900, Pavir.7KG176400, Pavir.9KG445200, Pavir.6NG119800, Pavir.5KG444200, Pavir.5KG243100, Pavir.4KG147500, Pavir.5NG025700, Pavir.2NG180600, Pavir.5KG049900, Pavir.3NG121300, Pavir.7NG004800, Pavir.1KG172600, Pavir.9NG629400, Pavir.9NG236100, Pavir.1KG314600,
Pavir.9KG199400, Pavir.7KG082300, Pavir.9KG538600, Pavir.2KG058700, Pavir.J482500, Pavir.3KG521900, Pavir.J273300, Pavir.8KG312300, Pavir.8NG026600, Pavir.1NG216600, Pavir.1KG334300, Pavir.5KG301400, Pavir.5NG484000, Pavir.4NG158300, Pavir.7NG201700, Pavir.8NG125000, Pavir.3KG258800, Pavir.7KG233300, Pavir.7KG314600, Pavir.9KG297900, Pavir.2KG135100, Pavir.1KG127300, Pavir.5NG564500, Pavir.2KG204700, Pavir.9NG318100,
Pavir.1NG150200, Pavir.7KG111300, Pavir.J320000, Pavir.5KG014000, Pavir.3NG226800, Pavir.1KG293400, Pavir.5NG041300, Pavir.3NG122200, Pavir.1NG500300, Pavir.2NG043000, Pavir.5KG404500, Pavir.1NG324700, Pavir.7KG266300, Pavir.4KG264300, Pavir.2NG490800, Pavir.1NG197100, Pavir.1KG032100, Pavir.8NG199300, Pavir.9KG193000, Pavir.9KG028000, Pavir.7KG433100, Pavir.6NG000900, Pavir.3KG440100, Pavir.5KG134800, Pavir.4NG131900,
Pavir.9NG551300, Pavir.3KG123300, Pavir.5NG052400, Pavir.1KG283500, Pavir.4KG336400, Pavir.7NG270000, Pavir.6KG050700, Pavir.1NG491500, Pavir.9NG113500, Pavir.5NG614500, Pavir.J181800, Pavir.1NG313600, Pavir.9NG081200, Pavir.9NG150600, Pavir.7NG445400, Pavir.3KG467300, Pavir.1KG130200, Pavir.2KG549200, Pavir.7NG345500, Pavir.4KG064800, Pavir.9KG275500, Pavir.8NG163900, Pavir.8KG077900, Pavir.2KG422300, Pavir.9KG402800,
Pavir.9KG288700, Pavir.9NG716600, Pavir.1NG377200, Pavir.9KG146500, Pavir.8KG365400, Pavir.7KG069800, Pavir.9KG333000, Pavir.2NG651100, Pavir.5KG333200, Pavir.2NG348300, Pavir.2KG052600, Pavir.7KG227200, Pavir.3KG312700, Pavir.J215100, Pavir.3KG055300, Pavir.6NG265500, Pavir.8KG139700, Pavir.4KG381300, Pavir.8KG026700, Pavir.1KG461100, Pavir.J587000, Pavir.5KG743000, Pavir.1KG331600, Pavir.9NG326600, Pavir.5KG525700,
Pavir.4NG076900, Pavir.9NG382700, Pavir.9NG158200, Pavir.J728900, Pavir.8KG151900, Pavir.4KG270000, Pavir.8NG245500, Pavir.4NG319700, Pavir.3KG114500, Pavir.J791000, Pavir.1KG513200, Pavir.3KG058300, Pavir.7KG195600, Pavir.2NG371600, Pavir.9NG493200, Pavir.5KG458900, Pavir.3NG081100, Pavir.2NG636800, Pavir.6KG207000, Pavir.5KG359900, Pavir.J765900, Pavir.3KG094700, Pavir.9NG275900, Pavir.3KG134300, Pavir.4NG078400,
Pavir.J477000, Pavir.J465900, Pavir.5KG182100, Pavir.3KG417800, Pavir.8NG009300, Pavir.5NG392900, Pavir.5NG216200, Pavir.5KG366800, Pavir.4NG273900, Pavir.8NG336000, Pavir.5KG073200, Pavir.9NG217700, Pavir.6KG047200, Pavir.7KG383700, Pavir.5KG648600, Pavir.2NG612800, Pavir.1KG326900, Pavir.1KG198500, Pavir.9NG518900, Pavir.5NG366900, Pavir.4KG078300, Pavir.5KG482300, Pavir.7KG121600, Pavir.9KG534500, Pavir.6KG173800,
Pavir.5NG341600, Pavir.7KG024300, Pavir.7NG346100, Pavir.4KG243100, Pavir.4KG107200, Pavir.3KG485300, Pavir.1NG371900, Pavir.8KG226800, Pavir.6NG322800, Pavir.6NG035100, Pavir.3KG408100, Pavir.1NG413100, Pavir.9NG031100, Pavir.3KG225600, Pavir.9NG002200, Pavir.3NG297200, Pavir.9NG247300, Pavir.9NG447400, Pavir.7KG324200, Pavir.1NG484300, Pavir.1KG202700, Pavir.1KG047900, Pavir.7NG113500, Pavir.6KG182300, Pavir.2NG030200,
Pavir.3NG074500, Pavir.4NG189000, Pavir.4KG052000, Pavir.9NG215200, Pavir.5NG182200, Pavir.6KG407100, Pavir.3NG082200, Pavir.6NG099900, Pavir.4NG076600, Pavir.2KG487900, Pavir.5NG310600, Pavir.2NG112400, Pavir.9NG699700, Pavir.7NG288500, Pavir.3KG400900, Pavir.9KG308500, Pavir.2KG524400, Pavir.9NG477900, Pavir.5NG307100, Pavir.1NG008300, Pavir.3NG157800, Pavir.5NG011000, Pavir.2NG076400, Pavir.8NG259300, Pavir.9KG566000
